# Phenylalanine, tyrosine and tryptophan biosynthesis - Pseudothermotoga lettingae
KEGG pathway tle00400
Organism: Pseudothermotoga lettingae (Prokaryotes > Bacteria > Thermotogota > Pseudothermotoga)
Projected from a reference pathway through KEGG orthologs, so not all of it need apply to this organism.
Class: Metabolism > Amino acid metabolism

Reactions:
  Indoleglycerol phosphate <=> L-Tryptophan. L-Serine + Indoleglycerol phosphate <=> L-Tryptophan + D-Glyceraldehyde 3-phosphate + H2O (R02722, EC 4.2.1.20). Catalysed by tryptophan synthase beta chain: Tlet_1887.
  Phenylpyruvate <=> L-Phenylalanine. L-Phenylalanine + 2-Oxoglutarate <=> Phenylpyruvate + L-Glutamate (R00694, EC 2.6.1.1, 2.6.1.9). Catalysed by aspartate aminotransferase: Tlet_0297, Tlet_0495; histidinol-phosphate aminotransferase: Tlet_1241.
  3-(4-Hydroxyphenyl)pyruvate <=> L-Tyrosine. L-Tyrosine + 2-Oxoglutarate <=> 3-(4-Hydroxyphenyl)pyruvate + L-Glutamate (R00734, EC 2.6.1.1, 2.6.1.9). Catalysed by aspartate aminotransferase: Tlet_0297, Tlet_0495; histidinol-phosphate aminotransferase: Tlet_1241.
  Indoleglycerol phosphate <=> Indole. Indoleglycerol phosphate <=> Indole + D-Glyceraldehyde 3-phosphate (R02340, EC 4.2.1.20). Catalysed by tryptophan synthase beta chain: Tlet_1887.
  Indole => L-Tryptophan. L-Serine + Indole <=> L-Tryptophan + H2O (R00674, EC 4.2.1.20). Catalysed by tryptophan synthase beta chain: Tlet_1887.
